Organism: Halanaerobium hydrogeniformans. Proteins placed by automatic annotation (unreviewed entries).

Sub-pathway: 1-deoxy-D-xylulose 5-phosphate from D-glyceraldehyde 3-phosphate and pyruvate
Step 1 of 1: 1-deoxy-D-xylulose-5-phosphate synthase (EC 2.2.1.7). Genes: dxs (Halsa_1389, E4RL52)
  D-glyceraldehyde 3-phosphate + pyruvate + H(+) = 1-deoxy-D-xylulose 5-phosphate + CO2 [RHEA:12605]

Pathway: 1-deoxy-D-xylulose 5-phosphate biosynthesis (metabolic intermediate biosynthesis) in Halanaerobium hydrogeniformans.
